Organism: Opitutus terrae PB90-1. Proteins placed by automatic annotation (unreviewed entries).

Sub-pathway: 2-amino-4-hydroxy-6-hydroxymethyl-7,8-dihydropteridine diphosphate from 7,8-dihydroneopterin triphosphate
Step 3 of 4: dihydroneopterin aldolase (EC 4.1.2.25). Genes: Oter_2349 (B1ZQM2)
  7,8-dihydroneopterin = 6-hydroxymethyl-7,8-dihydropterin + glycolaldehyde [RHEA:10540]

Not placed at a step:
Other members. Genes: Oter_2348 (B1ZQM1), Oter_2446 (B1ZSC9)

Pathway: tetrahydrofolate biosynthesis (cofactor biosynthesis) in Opitutus terrae PB90-1.
